Acarbose and validamycin biosynthesis - Lactobacillus ultunensis
KEGG pathway luu00525
Organism: Lactobacillus ultunensis (Prokaryotes > Bacteria > Bacilli > Lactobacillus)
Derived from the reference map by orthology, which does not show that the pathway is active here.
Class: Metabolism > Biosynthesis of other secondary metabolites

[Reactions]
D-Glucose 1-phosphate => dTDP-glucose. dTTP + D-Glucose 1-phosphate <=> Diphosphate + dTDP-glucose (R02328, EC 2.7.7.24). Catalysed by glucose-1-phosphate thymidylyltransferase: rfbA (H4B44_09350).
dTDP-glucose => dTDP-4-oxo-6-deoxy-D-glucose. dTDP-glucose <=> dTDP-4-oxo-6-deoxy-D-glucose + H2O (R06513, EC 4.2.1.46). Catalysed by dTDP-glucose 4,6-dehydratase: rfbB (H4B44_09355).
